Galactose metabolism in Salinibacterium xinjiangense

Class: Carbohydrate metabolism. Proteins placed by automatic annotation (unreviewed entries).

Member: UDP-glucose--hexose-1-phosphate uridylyltransferase (EC 2.7.7.12). Genes: SAMN06296378_0235 (A0A2C8YCR3)
  alpha-D-galactose 1-phosphate + UDP-alpha-D-glucose = alpha-D-glucose 1-phosphate + UDP-alpha-D-galactose [RHEA:13989]
Member: UDP-glucose 4-epimerase (EC 5.1.3.2). Genes: SAMN06296378_0117 (A0A2C8Y771)
  UDP-alpha-D-glucose = UDP-alpha-D-galactose [RHEA:22168]
